D-ribose degradation in Corynebacterium camporealensis

Class: Carbohydrate metabolism. Proteins placed by automatic annotation (unreviewed entries).

Sub-pathway: D-ribose 5-phosphate from beta-D-ribopyranose
Step 2 of 2: ribokinase (EC 2.7.1.15). Genes: rbsK (UL81_02580, A0A0F6QUX9)
  D-ribose + ATP = D-ribose 5-phosphate + ADP + H(+) [RHEA:13697]
